Organism: Kytococcus sedentarius DSM 20547. Proteins placed by automatic annotation (unreviewed entries).

Other members. Genes: Ksed_04820 (C7NKR6)

Pathway: L-methionine biosynthesis via salvage pathway (amino-acid biosynthesis) in Kytococcus sedentarius DSM 20547.
